MapMan bin: Phytohormone action > signalling peptides > NCRP (non-cysteine-rich-peptide) category > CIF-peptide activity > CIF/TWS1-peptide receptor (GSO)
Species: Lotus japonicus
Database: MapMan bin assignment (MapMan store resource 543)
Identifier: 11.10.1.4.3
Parent bin: Phytohormone action > signalling peptides > NCRP (non-cysteine-rich-peptide) category > CIF-peptide activity

Genes assigned to this bin (3):
- lotjagi4g1v0018600
- lotjagi4g1v0231900
- lotjagi6g1v0246100
